Alanine, aspartate and glutamate metabolism - Aeromonas simiae
KEGG pathway asim00250
Organism: Aeromonas simiae (Prokaryotes > Bacteria > other Gammaproteobacteria > Aeromonas)
The steps and any description are KEGG's general ones. This genome's genes are matched to them by orthology.
Class: Metabolism > Amino acid metabolism

GABA (gamma-Aminobutyrate) shunt (module M00027, complete in this genome)
(1) L-Glutamate => 4-Aminobutanoate. L-Glutamate <=> 4-Aminobutanoate + CO2 (R00261, EC 4.1.1.15). Catalysed by glutamate decarboxylase: FE240_02700.
(2) 4-Aminobutanoate <=> Succinate semialdehyde. 4-Aminobutanoate + 2-Oxoglutarate <=> Succinate semialdehyde + L-Glutamate (R01648, EC 2.6.1.19). Catalysed by 4-aminobutyrate aminotransferase / (S)-3-amino-2-methylpropionate transaminase / 5-aminovalerate transaminase: gabT (FE240_03980).
(3) Succinate semialdehyde => Succinate. Succinate semialdehyde + NAD+ + H2O <=> Succinate + NADH + H+ (R00713, EC 1.2.1.16). Catalysed by succinate-semialdehyde dehydrogenase / glutarate-semialdehyde dehydrogenase: FE240_03985. Alternatively: Succinate semialdehyde + NADP+ + H2O <=> Succinate + NADPH + H+ (R00714, EC 1.2.1.16, 1.2.1.79). Catalysed by succinate-semialdehyde dehydrogenase / glutarate-semialdehyde dehydrogenase: FE240_03985.

Further reactions
L-Glutamate <=> Ammonia + 2-Oxoglutarate. L-Glutamate + NAD+ + H2O <=> 2-Oxoglutarate + Ammonia + NADH + H+ (R00243, EC 1.4.1.2). Catalysed by glutamate dehydrogenase: FE240_08375.
L-Glutamate <=> Ammonia + 2-Oxoglutarate. L-Glutamate + NADP+ + H2O <=> 2-Oxoglutarate + Ammonia + NADPH + H+ (R00248, EC 1.4.1.13, 1.4.1.4). Catalysed by glutamate dehydrogenase (NADP+): FE240_09480; glutamate synthase (NADPH) large chain: gltB (FE240_10825); glutamate synthase (NADPH) small chain: FE240_10830.
L-Glutamine + 2-Oxoglutarate => L-Glutamate. 2 L-Glutamate + NADP+ <=> L-Glutamine + 2-Oxoglutarate + NADPH + H+ (R00114, EC 1.4.1.13). Catalysed by glutamate synthase (NADPH) large chain: gltB; glutamate synthase (NADPH) small chain: FE240_10830.
L-Glutamate => L-Glutamine. ATP + L-Glutamate + Ammonia <=> ADP + Orthophosphate + L-Glutamine (R00253, EC 6.3.1.2). Catalysed by glutamine synthetase: FE240_00195, FE240_18215.
L-Glutamine => Ammonia + L-Glutamate. L-Glutamine + H2O <=> L-Glutamate + Ammonia (R00256, EC 3.5.1.2, 6.3.5.5). Catalysed by glutaminase: glsB (FE240_01225); carbamoyl-phosphate synthase large subunit: carB (FE240_11235); carbamoyl-phosphate synthase small subunit: carA (FE240_11240).
L-Glutamine => Carbamoyl phosphate. 2 ATP + L-Glutamine + HCO3- + H2O <=> 2 ADP + Orthophosphate + L-Glutamate + Carbamoyl phosphate (R00575, EC 6.3.5.5). Catalysed by carbamoyl-phosphate synthase large subunit: carB; carbamoyl-phosphate synthase small subunit: carA.
L-Glutamine => D-Glucosamine 6-phosphate. L-Glutamine + D-Fructose 6-phosphate <=> L-Glutamate + D-Glucosamine 6-phosphate (R00768, EC 2.6.1.16). Catalysed by glutamine---fructose-6-phosphate transaminase (isomerizing): glmS (FE240_15220).
L-Glutamine => 5-Phosphoribosylamine. 5-Phosphoribosylamine + Diphosphate + L-Glutamate <=> L-Glutamine + 5-Phospho-alpha-D-ribose 1-diphosphate + H2O (R01072, EC 2.4.2.14). Catalysed by amidophosphoribosyltransferase: purF (FE240_09345).
(S)-1-Pyrroline-5-carboxylate <=> L-Glutamate. (S)-1-Pyrroline-5-carboxylate + NAD+ + 2 H2O <=> L-Glutamate + NADH + H+ (R00707, EC 1.2.1.88). Catalysed by RHH-type transcriptional regulator, proline utilization regulon repressor / proline dehydrogenase / delta 1-pyrroline-5-carboxylate dehydrogenase: putA (FE240_15255).
(S)-1-Pyrroline-5-carboxylate <=> L-Glutamate. (S)-1-Pyrroline-5-carboxylate + NADP+ + 2 H2O <=> L-Glutamate + NADPH + H+ (R00708, EC 1.2.1.88). Catalysed by RHH-type transcriptional regulator, proline utilization regulon repressor / proline dehydrogenase / delta 1-pyrroline-5-carboxylate dehydrogenase: putA.
L-Alanine <=> Pyruvate. L-Alanine + 2-Oxoglutarate <=> Pyruvate + L-Glutamate (R00258, EC 2.6.1.2). Catalysed by alanine-synthesizing transaminase: FE240_05435.
Pyruvate => L-Alanine. L-Alanine + NAD+ + H2O <=> Pyruvate + Ammonia + NADH + H+ (R00396, EC 1.4.1.1). Catalysed by alanine dehydrogenase: ald (FE240_09380).
L-Aspartate <=> Oxaloacetate. L-Aspartate + 2-Oxoglutarate <=> Oxaloacetate + L-Glutamate (R00355, EC 2.6.1.1). Catalysed by aspartate aminotransferase: FE240_06220.
L-Aspartate => Oxaloacetate. L-Aspartate + H2O + Oxygen <=> Oxaloacetate + Ammonia + Hydrogen peroxide (R00357, EC 1.4.3.16). Catalysed by L-aspartate oxidase: nadB (FE240_13555).
L-Aspartate => L-Asparagine. ATP + L-Aspartate + Ammonia <=> AMP + Diphosphate + L-Asparagine (R00483, EC 6.3.1.1). Catalysed by aspartate--ammonia ligase: FE240_15305.
L-Asparagine => L-Aspartate. L-Asparagine + H2O <=> L-Aspartate + Ammonia (R00485, EC 3.5.1.1). Catalysed by L-asparaginase: ansB (FE240_03155), ansA (FE240_03735).
L-Aspartate => Fumarate. L-Aspartate <=> Fumarate + Ammonia (R00490, EC 4.3.1.1). Catalysed by aspartate ammonia-lyase: aspA (FE240_01035).
L-Aspartate <=> L-Asparagine. ATP + L-Aspartate + L-Glutamine + H2O <=> AMP + Diphosphate + L-Asparagine + L-Glutamate (R00578, EC 6.3.5.4). Catalysed by asparagine synthase (glutamine-hydrolysing): FE240_07675.
L-Aspartate => N6-(1,2-Dicarboxyethyl)-AMP. GTP + IMP + L-Aspartate <=> GDP + Orthophosphate + N6-(1,2-Dicarboxyethyl)-AMP (R01135, EC 6.3.4.4). Catalysed by adenylosuccinate synthase: FE240_11020.
N6-(1,2-Dicarboxyethyl)-AMP => Fumarate. N6-(1,2-Dicarboxyethyl)-AMP <=> Fumarate + AMP (R01083, EC 4.3.2.2). Catalysed by adenylosuccinate lyase: purB (FE240_06130).
L-Aspartate => N-Carbamoyl-L-aspartate. Carbamoyl phosphate + L-Aspartate <=> Orthophosphate + N-Carbamoyl-L-aspartate (R01397, EC 2.1.3.2). Catalysed by aspartate carbamoyltransferase catalytic subunit: pyrB (FE240_15350); aspartate carbamoyltransferase regulatory subunit: FE240_15355.
L-Aspartate => N-(L-Arginino)succinate. ATP + L-Citrulline + L-Aspartate <=> AMP + Diphosphate + N-(L-Arginino)succinate (R01954, EC 6.3.4.5). Catalysed by argininosuccinate synthase: FE240_17215.
N-(L-Arginino)succinate => Fumarate. N-(L-Arginino)succinate <=> Fumarate + L-Arginine (R01086, EC 4.3.2.1). Catalysed by argininosuccinate lyase: argH (FE240_17210).

Modules complete in this genome
GABA (gamma-Aminobutyrate) shunt (M00027)
